Type III secretion system in Megasphaera elsdenii DSM 20460

Genome GCF_003010495.1 (Negativicutes); 1 of 37 orthologous groups present.

- MltE, Lytic murein transglycosylase or regulatory protein (may contain LysM/invasin domain), includes type III secretion system proteins IagB/IpgF/YsaH (COG0741): C6362_RS00590 (WP_027894845.1, 191 aa), C6362_RS09575 (WP_014016869.1, 327 aa), C6362_RS11305 (WP_014016536.1, 262 aa)
Not found in this genome: FlgN (COG3418), LcrH (COG6021), LcrQ (COG6030), SctA (COG6009), SctB (COG6010), SctD (COG6011), SctE (COG5613), SctF (COG6012), SctG (COG3126), SctI (COG6013), SctJ (COG4669), SctK (COG6014), SctL (COG1317), SctN (COG1157), SctO (COG6015), SctP (COG6016), SctQ (COG1886), SctR (COG4790), SctS (COG4794), SctT (COG4791), SctU (COG4792), SctV (COG4789), SctW (COG6017), SycN (COG6023), TyeA (COG6024), YlqH (COG2257), YopE (COG6025), YopH (COG5599), YopM (COG4886), YopP (COG6026), YopR (COG6028), YopT (COG6029), YscB (COG6020), YscE (COG6019), YscG (COG6018), YscX (COG6022)
